Glycolysis and gluconeogenesis
Gallus gallus pathway, WikiPathways WP534
This pathway was inferred from Homo sapiens pathway WP534.gpml (WP534_r141823) with a 85.0% conversion rate.
Classified as: gluconeogenesis pathway; glycolysis pathway; citric acid cycle pathway; glycolysis/gluconeogenesis pathway

Glycolysis is the metabolic pathway that converts glucose C6H12O6, into pyruvate, CH3COCOO- and H+. The free energy released in this process is used to form the ATP and NADH.
Gluconeogenesis is a metabolic pathway that results in the generation of glucose from non-carbohydrate carbon substrates such as pyruvate, lactate, glycerol, glucogenic amino acids, and fatty acids.
Description adapted from Wikipedia.

Proteins on this pathway have targeted assays available via the CPTAC Assay Portal.

Interactions (the order is not curated; it follows the arrows of the diagram):
1. Glucose leads to Glucose (stimulated by (SLC2A4, SLC2A1, SLC2A2, SLC2A5, SLC2A11L1))
2. Glucose is converted to Glucose-6P (catalysed by (GCK, HK2, HK3, HK1))
3. Glucose-6P is converted to Glucose (catalysed by G6PC1)
4. Glucose-6P <-> [Pentose phosphate pathway]
5. Glucose-6P is converted to Glucose-6P (open) (catalysed by PGI)
6. Glucose-6P leads to [Glycogen metabolism]
7. Glucose-6P is converted to Fructose 6P
8. Glucose-6P (open) is converted to Fructose 6P (open) (catalysed by PGI)
9. Fructose 6P (open) is converted to Fructose 6P (catalysed by PGI)
10. Fructose 6P is converted to Glucose-6P (catalysed by GPI)
11. Fructose 6P is converted to Fructose-1,6BP (catalysed by (PFKM, PFKP, PFKL))
12. Fructose-1,6BP is converted to Fructose 6P (catalysed by (FBP1, FBP2))
13. Fructose-1,6BP is converted to Glyceraldehyde 3P + Dihydroxyacetone-P (catalysed by (ALDOB, ALDOC, ALDOA))
14. Glyceraldehyde 3P is converted to Fructose-1,6BP (catalysed by (ALDOB, ALDOC, ALDOA))
15. Glyceraldehyde 3P is converted to Dihydroxyacetone-P
16. Glyceraldehyde 3P is converted to 1,3BP-Glycerate (catalysed by GAPDH)
17. Dihydroxyacetone-P is converted to Glyceraldehyde 3P (catalysed by TPI1)
18. Dihydroxyacetone-P leads to [Triglyceride synthesis]
19. 1,3BP-Glycerate is converted to Glyceraldehyde 3P (catalysed by GAPDH)
20. 1,3BP-Glycerate is converted to 3P-Glycerate (catalysed by PGK2)
21. 3P-Glycerate is converted to 1,3BP-Glycerate (catalysed by PGK2)
22. 3P-Glycerate is converted to 2P-Glycerate (catalysed by PGAM1:PGAM2 complex)
23. 2P-Glycerate is converted to 3P-Glycerate (catalysed by PGAM1:PGAM2 complex)
24. 2P-Glycerate is converted to P-enolpyruvate (catalysed by ENO3:ENO2:ENO1 complex)
25. P-enolpyruvate is converted to 2P-Glycerate (catalysed by ENO3:ENO2:ENO1 complex)
26. P-enolpyruvate is converted to Pyruvate (catalysed by PKLR)
27. Pyruvate leads to Pyruvate (catalysed by MPC1L:MPC2 complex)
28. Pyruvate is converted to Lactate (catalysed by LDHA:LDHB:LDHAL6B:LDHC complex)
29. Pyruvate leads to Oxaloacetate (catalysed by PC)
30. Pyruvate is converted to Acetyl-CoA (catalysed by DLAT:PDHA2:DLD complex)
31. Oxaloacetate is converted to Aspartate (catalysed by GOT2)
32. Oxaloacetate is converted to Malate (catalysed by MDH2)
33. Aspartate is converted to Oxaloacetate (catalysed by GOT2)
34. Malate is converted to Oxaloacetate (catalysed by MDH2)
35. Acetyl-CoA leads to [TCA cycle]
36. [TCA cycle] leads to Malate (dashed line)
37. Lactate is converted to Pyruvate (catalysed by LDHA:LDHB:LDHAL6B:LDHC complex)
38. Gluconeogenesis is converted to Gluconeogenesis
39. Aspartate <-> Aspartate
40. Aspartate is converted to Oxaloacetate (catalysed by GOT1)
41. Oxaloacetate is converted to Aspartate (catalysed by GOT1)
42. Oxaloacetate is converted to P-enolpyruvate (catalysed by PCK1)
43. Oxaloacetate is converted to Malate (catalysed by MDH1)
44. Malate is converted to Oxaloacetate (catalysed by MDH1)
45. Malate <-> Malate

Genes and proteins (40): MDH2, TPI1, PCK1, PKLR, SLC2A4, MDH1, GAPDH, LDHA, SLC2A1, LDHB, ENO3, PGAM1, PFKM, ENO2, DLAT, PGK2, SLC2A2, PFKP, MPC1L, G6PC1, PDHA2, ALDOB, ENO1, GCK, PC, PFKL, SLC2A5, FBP1, HK2, ALDOC, GOT2, FBP2, ALDOA, HK3, SLC2A11L1, MPC2, HK1, GOT1, DLD, GPI

Metabolites: Glucose (HMDB0000122), Oxaloacetate (HMDB0000223), Glyceraldehyde 3P (HMDB0001112), Pyruvate (HMDB0000243), 1,3BP-Glycerate (HMDB0001270), Lactate (HMDB0000190), P-enolpyruvate (HMDB0000263), Fructose 6P (CHEBI:61527), Fructose-1,6BP (HMDB0001058), Malate (HMDB0000744), Acetyl-CoA (HMDB0001206), Aspartate (HMDB0000191), 3P-Glycerate (HMDB0000807), 2P-Glycerate (HMDB0000362), Glucose-6P (CHEBI:75052), Dihydroxyacetone-P (HMDB0001473), Glucose-6P (open) (CHEBI:57584), Fructose 6P (open) (CHEBI:57579)

Linked pathways: Pentose phosphate pathway; Glycogen metabolism; Triglyceride synthesis; TCA cycle
Diagram labels: Cytosol; Mitochondrion
Notes on components:
- G6PC1: Not present in brain and muscle, so those organs can not produce their own glucose in the gluconeogenesis pathway
- GCK: Gck is mainly active in liver
- Glucose-6P: Glucose-6-Phosphate (2-)
- Glucose-6P (open): D-Glucose-6-Phosphate (2-) open form
- PGI: phosphoglucose isomerase (PGI)
- Fructose 6P (open): fructose-6-phosphate (2-) open form
- GPI: glucose-6-phosphate isomerase
References:
- Bricker DK et al. (2012) A mitochondrial pyruvate carrier required for pyruvate uptake in yeast, Drosophila, and humans. Science. PMID 22628558